ternatin C3 biosynthesis

Organism: Hordeum vulgare subsp. vulgare
Source: BarleyCyc enzyme list, placed on PMN pathways by enzyme name (computationally predicted pathway/genome database)

Identifier: PWY-7280
Pathway class: Anthocyanin Biosynthesis
Linked pathways: ternatin C5 -> ternatin C5 biosynthesis
Expected taxonomic range: Magnoliopsida
Expected taxonomic range: Magnoliopsida
References: PMID 12482461, 14568080, 8991946, 9834153, 20054474

Summary (from the reference record of this pathway):
Ternatins are a group of 15 polyacetylated delphinidin glucosides that confer blue color to the petals of butterfly pea (Clitoria ternatea). The general structure of ternatins consists of malonylated delphinidin 3,3',5'-triglucosides having 3',5'-side chains with alternating D-glucose and p-coumaric acid units of varying lengths [PMID 8991946] [PMID 12482461]. Ternatins are categorized into three major groups, the A, B and D series that are characterized by either two D-glucose attached to the 3' and 5' position of the B-ring (A-series), a D-glucose and an acylated (p-coumaric acid) glucose chain (B-series) or two acylated glucose units (D-series) affixed to this position [PMID 9834153]. The variation of flower color depends on the chemical composition of the involved anthocyanins [PMID 20054474]. The blue flower color of butterfly-pea changes to other hues, such as mauve and white because of the lack of ternatins that contain acylated glucose units and an overall decreased content of anthocyanins [PMID 14568080]. The simplest ternatin is ternatin C5 (see ternatin C5 biosynthesis), which is the starting point for the formation of more complex ternatins, such as ternatin C3 (this pathway) and the most complex ternatin A1 and its intermediates. Ternatin C3 is an intermediate towards the formation of ternatin A1 which is formed through a series of acylation and glucosylation steps, however, the actual sequence and corresponding enzymes of this pathway remain to be characterized. The enzyme catalyzing the acylation of ternatin C5 to form ternatin C3 has been purified and cloned from petals of Clitoria ternatea and shown to belong to the class of serine carboxypeptide like acyltransferases utilizing 1-O-(4-coumaroyl)-β-D-glucose as acyl donor.

Reaction steps:
1. ternatin C5 + 1-O-coumaroyl-β-D-glucose => ternatin C3 + D-glucopyranose (EC 2.3.1.-; RXN-14496)
   enzyme: delphinidin 3-(6\"-malonyl)glucoside-3',5'-diglucoside 6\"'-p-coumaroyltransferase, encoded by HORVU.MOREX.r3.5HG0490630, HORVU.MOREX.r3.5HG0490640, HORVU.MOREX.r3.7HG0654960, HORVU.MOREX.r3.4HG0339620, HORVU.MOREX.r3.2HG0189290

Genes (5): HORVU.MOREX.r3.5HG0490630, HORVU.MOREX.r3.5HG0490640, HORVU.MOREX.r3.7HG0654960, HORVU.MOREX.r3.4HG0339620, HORVU.MOREX.r3.2HG0189290
